MapMan bin: Chromatin organisation > nucleosome remodeling > INO80 chromatin remodeling complex > ATPase component Ino80
Species: Oryza alta
Database: MapMan bin assignment (PLAZA 5.0)
Identifier: 12.4.3.1
Parent bin: Chromatin organisation > nucleosome remodeling > INO80 chromatin remodeling complex

Genes assigned to this bin (2):
- GWHGAZTO024046
- GWHGAZTO074214
